Pathway: Nicotinate and nicotinamide metabolism - Alteromonas stellipolaris R10SW13
KEGG pathway aaw00760
Organism: Alteromonas stellipolaris R10SW13 (Prokaryotes > Bacteria > other Gammaproteobacteria > Alteromonas)
Projected from a reference pathway through KEGG orthologs, so not all of it need apply to this organism.
Class: Metabolism > Metabolism of cofactors and vitamins

NAD biosynthesis, aspartate => quinolinate => NAD (module M00115, complete in this genome)
1) L-Aspartate => Iminoaspartate. L-Aspartate + Oxygen <=> Iminoaspartate + Hydrogen peroxide (R00481, EC 1.4.3.16). Catalysed by L-aspartate oxidase: AVL56_13355.
2) Iminoaspartate => Quinolinate. Quinolinate + 2 H2O + Orthophosphate <=> Iminoaspartate + Glycerone phosphate (R04292, EC 2.5.1.72). Catalysed by quinolinate synthase: AVL56_08900.
3) Quinolinate => Nicotinate D-ribonucleotide. Nicotinate D-ribonucleotide + Diphosphate + CO2 <=> Quinolinate + 5-Phospho-alpha-D-ribose 1-diphosphate (R03348, EC 2.4.2.19). Catalysed by nicotinate-nucleotide pyrophosphorylase (carboxylating): AVL56_15200.
4) Nicotinate D-ribonucleotide <=> Deamino-NAD+. ATP + Nicotinate D-ribonucleotide <=> Diphosphate + Deamino-NAD+ (R03005, EC 2.7.7.18). Catalysed by nicotinate-nucleotide adenylyltransferase: AVL56_06445.
5) Deamino-NAD+ => NAD+. ATP + Deamino-NAD+ + Ammonia <=> AMP + Diphosphate + NAD+ (R00189, EC 6.3.1.5). Catalysed by NAD+ synthase: nadE (AVL56_13390).

Further reactions
  Maleamate => Maleic acid. Maleic acid + Ammonia <=> Maleamate + H2O (R03540, EC 3.5.1.107). Catalysed by maleamate amidohydrolase: AVL56_14640.
  Succinate semialdehyde => Succinate. Succinate semialdehyde + NAD+ + H2O <=> Succinate + NADH + H+ (R00713, EC 1.2.1.16). Catalysed by succinate-semialdehyde dehydrogenase / glutarate-semialdehyde dehydrogenase: AVL56_19210.
  Succinate semialdehyde => Succinate. Succinate semialdehyde + NADP+ + H2O <=> Succinate + NADPH + H+ (R00714, EC 1.2.1.16, 1.2.1.79). Catalysed by succinate-semialdehyde dehydrogenase / glutarate-semialdehyde dehydrogenase: AVL56_19210.
  Nicotinate D-ribonucleotide => Nicotinate D-ribonucleoside. Nicotinate D-ribonucleotide + H2O <=> Nicotinate D-ribonucleoside + Orthophosphate (R03346, EC 3.1.3.5). Catalysed by 5'/3'-nucleotidase: AVL56_02785.
  Deamino-NAD+ => Nicotinate D-ribonucleotide. Deamino-NAD+ + H2O <=> AMP + Nicotinate D-ribonucleotide (R03004, EC 3.6.1.22, 3.6.1.9). Catalysed by NAD+ diphosphatase: AVL56_18270; nucleoside triphosphate diphosphatase: AVL56_03740.
  NAD+ => Nicotinamide D-ribonucleotide. NAD+ + H2O <=> AMP + Nicotinamide D-ribonucleotide (R00103, EC 3.6.1.22, 3.6.1.9). Catalysed by NAD+ diphosphatase: AVL56_18270; nucleoside triphosphate diphosphatase: AVL56_03740.
  Nicotinamide D-ribonucleotide <=> NAD+. ATP + Nicotinamide D-ribonucleotide <=> Diphosphate + NAD+ (R00137, EC 2.7.7.18). Catalysed by nicotinate-nucleotide adenylyltransferase: AVL56_06445.
  NAD+ => NADP+. ATP + NAD+ <=> ADP + NADP+ (R00104, EC 2.7.1.23). Catalysed by NAD+ kinase: ppnK (AVL56_08110).
  NAD+ <=> NADP+. NADPH + NAD+ <=> NADP+ + NADH (R00112, EC 1.6.1.1). Catalysed by NAD(P) transhydrogenase: AVL56_16595.
  NAD+ => Nicotinamide. NAD+ + Histone N6-acetyl-L-lysine + H2O <=> Nicotinamide + Histone-L-lysine + O-Acetyl-ADP-ribose + H+ (R10633, EC 2.3.1.286). Catalysed by NAD-dependent protein deacetylase/lipoamidase: AVL56_05400.
  NAD+ => Nicotinamide. NAD+ + Protein N6-acetyl-L-lysine + H2O <=> Nicotinamide + Protein lysine + O-Acetyl-ADP-ribose + H+ (R10634, EC 2.3.1.286). Catalysed by NAD-dependent protein deacetylase/lipoamidase: AVL56_05400.
  NAD+ <=> NADP+. NADPH + NAD+ + H+ <=> NADP+ + NADH + H+ (R13176, EC 7.1.1.1). Catalysed by proton-translocating NAD(P)+ transhydrogenase subunit alpha: AVL56_18920, AVL56_18925; proton-translocating NAD(P)+ transhydrogenase subunit beta: AVL56_18915.
  Nicotinamide D-ribonucleotide => Nicotinate D-ribonucleotide. Nicotinamide D-ribonucleotide + H2O <=> Nicotinate D-ribonucleotide + Ammonia (R02322, EC 3.5.1.42). Catalysed by nicotinamide-nucleotide amidase: AVL56_04570.
  Nicotinamide D-ribonucleotide => Nicotinamide-beta-riboside. Nicotinamide D-ribonucleotide + H2O <=> Nicotinamide-beta-riboside + Orthophosphate (R02323, EC 3.1.3.5). Catalysed by 5'/3'-nucleotidase: AVL56_02785.

Modules complete in this genome
  NAD biosynthesis, aspartate => quinolinate => NAD (M00115)
